Teichoic acid biosynthesis - Streptomyces koyangensis
KEGG pathway sky00552
Organism: Streptomyces koyangensis (Prokaryotes > Bacteria > Actinomycetota > Streptomyces)
Genes are placed on KEGG's reference pathway by orthology. The organism may not use every step.
Class: Metabolism > Glycan biosynthesis and metabolism

## Reactions
* di-trans,poly-cis-Undecaprenyl diphosphate => di-trans,poly-cis-Undecaprenyl phosphate. di-trans,poly-cis-Undecaprenyl diphosphate + H2O <=> di-trans,poly-cis-Undecaprenyl phosphate + Orthophosphate (R05627, EC 3.6.1.27). Catalysed by undecaprenyl-diphosphatase: D0C37_29595; undecaprenyl-diphosphatase: D0C37_15225.
* UDP-N-acetyl-D-glucosamine + di-trans,poly-cis-Undecaprenyl phosphate => N-Acetyl-alpha-D-glucosaminyl-diphospho-ditrans,octacis-undecaprenol. UDP-N-acetyl-D-glucosamine + di-trans,poly-cis-Undecaprenyl phosphate <=> N-Acetyl-alpha-D-glucosaminyl-diphospho-ditrans,octacis-undecaprenol + UMP (R12859, EC 2.7.8.33). Catalysed by UDP-GlcNAc:undecaprenyl-phosphate/decaprenyl-phosphate GlcNAc-1-phosphate transferase: D0C37_02800, D0C37_08990.
* CDP-glycerol + 4-O-[(2R)-1-Glycerophospho]-N-acetyl-beta-D-mannosaminyl-(1->4)-N-acetyl-alpha-D-glucosaminyl-diphospho-ditrans,octacis-undecaprenol => PolyGroP-WTA. n CDP-glycerol + 4-O-[(2R)-1-Glycerophospho]-N-acetyl-beta-D-mannosaminyl-(1->4)-N-acetyl-alpha-D-glucosaminyl-diphospho-ditrans,octacis-undecaprenol <=> n CMP + PolyGroP-WTA (R12861, EC 2.7.8.12). Catalysed by CDP-glycerol glycerophosphotransferase: D0C37_11120, D0C37_11125.
